A KEGG organism pathway
Organism: Sulfuriferula nivalis (Prokaryotes > Bacteria > Betaproteobacteria > Sulfuriferula)
The steps and any description are KEGG's general ones. This genome's genes are matched to them by orthology.
Only part of this genome's gene assignments is listed here.

Reactions
* di-trans,poly-cis-Undecaprenyl diphosphate => di-trans,poly-cis-Undecaprenyl phosphate. di-trans,poly-cis-Undecaprenyl diphosphate + H2O <=> di-trans,poly-cis-Undecaprenyl phosphate + Orthophosphate (R05627, EC 3.6.1.27). Catalysed by undecaprenyl-diphosphatase: uppP2 (SFSGTM_26290).
* UDP-D-glucose + 1,2-Diacyl-sn-glycerol => alpha-Glc-DAG. UDP-D-glucose + 1,2-Diacyl-sn-glycerol <=> UDP + alpha-Glc-DAG (R12902, EC 2.4.1.337). Catalysed by 1,2-diacylglycerol 3-alpha-glucosyltransferase: SFSGTM_23170.

The pathway described above: Teichoic acid biosynthesis - Sulfuriferula nivalis
KEGG pathway sniv00552
Class: Metabolism > Glycan biosynthesis and metabolism

Teichoic acids (TAs) are a class of cell surface glycopolymers found in the cell wall of Gram-positive bacteria. They are anionic polymers consisting of glycerol phosphate (GroP) or ribitol phosphate (RboP) repeat units linked by phosphodiester bonds. There are two types of teichoic acids: wall teichoic acid (WTA), which is attached to peptidoglycan by a disaccharide linkage unit, and lipoteichoic acid (LTA), which is attached to the plasma membrane by the Glc-DAG anchor. The repat units of both WTA and LTA may further be modified by glycosyl residues and/or D-alanine esters, generating structural variations.
